A KEGG organism pathway
Organism: Marinimicrobium sp. C6131 (Prokaryotes > Bacteria > other Gammaproteobacteria > Marinimicrobium)
Projected from a reference pathway through KEGG orthologs, so not all of it need apply to this organism.

## Reactions
* L-Glutamate => L-Glutamyl 5-phosphate. ATP + L-Glutamate <=> ADP + L-Glutamyl 5-phosphate (R00239, EC 2.7.2.11). Catalysed by glutamate 5-kinase: proB (OOT55_08860).
* L-Glutamyl 5-phosphate => L-Glutamate 5-semialdehyde. L-Glutamate 5-semialdehyde + Orthophosphate + NADP+ <=> L-Glutamyl 5-phosphate + NADPH + H+ (R03313, EC 1.2.1.41). Catalysed by glutamate-5-semialdehyde dehydrogenase: OOT55_09605.

This pathway is Carbapenem biosynthesis - Marinimicrobium sp. C6131.
KEGG pathway mke00332
Class: Metabolism > Biosynthesis of other secondary metabolites
